DUMP biosynthesis in Hyphomicrobium denitrificans ATCC 51888

Class: Pyrimidine metabolism. Proteins placed by automatic annotation (unreviewed entries).

Sub-pathway: dUMP from dCTP (dUTP route)
Step 2 of 2: dUTP diphosphatase (EC 3.6.1.23). Genes: dut (Hden_3513, D8JYA0)
  dUTP + H2O = dUMP + diphosphate + H(+) [RHEA:10248]
